A KEGG organism pathway
Organism: Candidatus Kinetoplastidibacterium blastocrithidiae (ex Strigomonas culicis) (Prokaryotes > Bacteria > Betaproteobacteria > Kinetoplastidibacterium)
Derived from the reference map by orthology, which does not show that the pathway is active here.

[Genes]
- CKBE_00571: ribonuclease III [K03685; EC 3.1.26.3]
- CKBE_00533: oligoribonuclease [K13288; EC 3.1.-.-]

This pathway is Ribosome biogenesis in eukaryotes - Candidatus Kinetoplastidibacterium blastocrithidiae (ex Strigomonas culicis).
KEGG pathway kbl03008
Class: Genetic Information Processing > Translation
